Phagosome - Galdieria sulphuraria
KEGG pathway gsl04145
Organism: Galdieria sulphuraria (Eukaryotes > Plants > Red algae > Bangiophyceae)
Projected from a reference pathway through KEGG orthologs, so not all of it need apply to this organism.
Class: Cellular Processes > Transport and catabolism

Phagocytosis is the process of taking in relatively large particles by a cell, and is a central mechanism in the tissue remodeling, inflammation, and defense against infectious agents. A phagosome is formed when the specific receptors on the phagocyte surface recognize ligands on the particle surface. After formation, nascent phagosomes progressively acquire digestive characteristics. This maturation of phagosomes involves regulated interaction with the other membrane organelles, including recycling endosomes, late endosomes and lysosomes. The fusion of phagosomes and lysosomes releases toxic products that kill most bacteria and degrade them into fragments. However, some bacteria have strategies to escape the bactericidal mechanisms associated with phagocytosis and survive within host phagocytes.

## Interactions and regulation (reference wiring, genes placed by orthology)
* Key: -> activation, -| inhibition, => induced expression, =| repressed expression, --- binding, -+- dissociation, ..> indirect effect, -/- lost interaction, ... state change.
* Gasu_50230 [RAB7A] --- the complex of Gasu_42100 [TUBA] + Gasu_07660 [TUBB] group (Gasu_07660 [TUBB], Gasu_13780 [TUBB], Gasu_13800 [TUBB], Gasu_37480 [TUBB], Gasu_52960 [TUBB], Gasu_52980 [TUBB])
* Gasu_42100 [TUBA] --- Gasu_07660 [TUBB] group

## Genes
* Gasu_62380: syntaxin isoform 1 [K13813]
* Gasu_17630: actin [K05692]
* Gasu_14240: syntaxin 18 [K08492]
* Gasu_47830: vesicle transport protein SEC22 [K08517]
* Gasu_58840: V-type H+-transporting ATPase subunit a isoform 1 [K02145; EC 7.1.2.2]
* Gasu_38850: V-type H+-transporting ATPase subunit b [K02147]
* Gasu_32160: V-type H+-transporting ATPase subunit c isoform 1 [K02148]
* Gasu_41690: V-type H+-transporting ATPase subunit d [K02149]
* Gasu_28730: V-type H+-transporting ATPase subunit e [K02150]
* Gasu_42620: V-type H+-transporting ATPase subunit f [K02151]
* Gasu_50330: V-type H+-transporting ATPase subunit g [K02152]
* Gasu_19610: F-type H+-transporting ATPase subunit a [K02154]
* Gasu_28510: F-type H+-transporting ATPase subunit a [K02154]
* Gasu_04780: V-type H+-transporting ATPase subunit d [K02146]
* Gasu_48490: V-type H+-transporting ATPase subunit h isoform 1 [K02144]
* Gasu_09170: V-type H+-transporting ATPase subunit c [K02155]
* Gasu_54550: V-type H+-transporting ATPase subunit c [K02155]
* Gasu_50230: Rab family, other [K07897; EC 3.6.5.2]
* Gasu_15850: dynein light chain LC8-type [K10418]
* Gasu_10630: dynein light chain Tctex-type 1 [K10420]
* Gasu_42100: tubulin [K07374]
* Gasu_07660: tubulin [K07375]
* Gasu_13780: tubulin [K07375]
* Gasu_13800: tubulin isoform 1 [K07375]
* Gasu_37480: tubulin [K07375]
* Gasu_52960: tubulin [K07375]
* Gasu_52980: tubulin [K07375]
* Gasu_25330: vacuolar protein sorting 11-like protein [K20179]
* Gasu_04890: vacuolar assembly protein Vps41 [K20184]
* Gasu_53100: vacuolar protein sorting vps16, putative [K20180]
* Gasu_17050: vacuolar protein sorting protein DigA [K20181]
* Gasu_04380: vacuolar protein sorting protein [K20182]
* Gasu_55610: translocation protein, Sec family [K10956]
* Gasu_45880: hypothetical protein [K09481]
* Gasu_19310: protein transport protein SEC61 subunit gamma [K07342]
* Gasu_18640: calnexin [K08054]
* Gasu_25940: cell division control protein 42 [K04392]
* Gasu_06340: vesicle-associated membrane protein 7 [K08515]
* Gasu_11670: vesicle-associated membrane protein 7 [K08515]
